Sulfur metabolism - Grus americana (Whooping crane)
KEGG pathway game00920
Organism: Grus americana (Whooping crane) (Eukaryotes > Animals > Birds > other Neoaves)
The steps and any description are KEGG's general ones. This genome's genes are matched to them by orthology.
Only part of this genome's gene assignments is listed here.
Class: Metabolism > Energy metabolism

Reactions
* 3'-Phosphoadenylyl sulfate => Adenylyl sulfate. 3'-Phosphoadenylyl sulfate + H2O <=> Adenylyl sulfate + Orthophosphate (R00508, EC 3.1.3.7). Catalysed by 3'(2'), 5'-bisphosphate nucleotidase: BPNT1 (129204341); Golgi-resident PAP phosphatase: BPNT2 (129202960).
* Sulfite => Sulfate. Sulfite + Oxygen + H2O <=> Sulfate + Hydrogen peroxide (R00533, EC 1.8.3.1). Catalysed by sulfite oxidase: SUOX (129198079).
* Hydrogen sulfide => S-Sulfanylglutathione. Hydrogen sulfide + Glutathione + Quinone <=> S-Sulfanylglutathione + Hydroquinone (R11929, EC 1.8.5.8). Catalysed by eukaryotic sulfide quinone oxidoreductase: SQOR (129210688).
* Thiosulfate => Sulfite. Thiosulfate + Cyanide ion <=> Sulfite + Thiocyanate (R01931, EC 2.8.1.1). Catalysed by thiosulfate/3-mercaptopyruvate sulfurtransferase: MPST (129201527), 129201528.
